A KEGG organism pathway
Organism: Amycolatopsis roodepoortensis (Prokaryotes > Bacteria > Actinomycetota > Amycolatopsis)
The steps and any description are KEGG's general ones. This genome's genes are matched to them by orthology.

[Reactions]
  UDP-glucose <=> UDP-glucuronate. UDP-glucose + H2O + 2 NAD+ <=> UDP-glucuronate + 2 NADH + 2 H+ (R00286, EC 1.1.1.22). Catalysed by UDPglucose 6-dehydrogenase: NQK81_06665, NQK81_26145, NQK81_32675.
  D-Xylulose <=> D-Xylulose 5-phosphate. ATP + D-Xylulose <=> ADP + D-Xylulose 5-phosphate (R01639, EC 2.7.1.17). Catalysed by xylulokinase: xylB (NQK81_19195), NQK81_41160.
  D-Glucose 1-phosphate => UDP-glucose. UTP + D-Glucose 1-phosphate <=> Diphosphate + UDP-glucose (R00289, EC 2.7.7.9). Catalysed by UTP--glucose-1-phosphate uridylyltransferase: NQK81_30500.
  D-Xylose <=> D-Xylulose (R01432, EC 5.3.1.5). Catalysed by xylose isomerase: xylA (NQK81_45225).
  Xylitol => D-Xylose. Xylitol + Oxygen <=> D-Xylose + Hydrogen peroxide (R07152, EC 1.1.3.41). Catalysed by alditol oxidase: NQK81_04905, NQK81_43810.
  D-Ribulose 5-phosphate <=> D-Xylulose 5-phosphate (R01529, EC 5.1.3.1). Catalysed by ribulose-phosphate 3-epimerase: rpe (NQK81_08315).
  D-Ribulose <=> D-Ribulose 5-phosphate. ATP + D-Ribulose <=> ADP + D-Ribulose 5-phosphate (R01526, EC 2.7.1.16, 2.7.1.47). Catalysed by L-ribulokinase: araB (NQK81_44555); D-ribulokinase: NQK81_22495.
  D-Ribulose 1-phosphate <=> Glycerone phosphate + Glycolaldehyde (R12696, EC 4.1.2.17). Catalysed by L-fuculose-phosphate aldolase: NQK81_22450.
  L-Arabinose <=> L-Ribulose (R01761, EC 5.3.1.4). Catalysed by L-arabinose isomerase: araA (NQK81_44565).
  L-Ribulose <=> L-Ribulose 5-phosphate. ATP + L-Ribulose <=> ADP + L-Ribulose 5-phosphate (R02439, EC 2.7.1.16). Catalysed by L-ribulokinase: araB.
  L-Ribulose 5-phosphate <=> D-Xylulose 5-phosphate (R05850, EC 5.1.3.4). Catalysed by L-ribulose-5-phosphate 4-epimerase: NQK81_44560.

Name of this pathway: Pentose and glucuronate interconversions - Amycolatopsis roodepoortensis
KEGG pathway aroo00040
Class: Metabolism > Carbohydrate metabolism
